Organism: Pectobacterium carotovorum subsp. carotovorum PC1. Proteins placed by automatic annotation (unreviewed entries).

Member: glutathione gamma-glutamate hydrolase (EC 3.4.19.13); gamma-glutamyltransferase (EC 2.3.2.2). Genes: PC1_0062 (C6DGN7)
  glutathione + H2O = L-cysteinylglycine + L-glutamate [RHEA:28807]
  an S-substituted glutathione + H2O = an S-substituted L-cysteinylglycine + L-glutamate [RHEA:59468]
  an N-terminal (5-L-glutamyl)-[peptide] + an alpha-amino acid = 5-L-glutamyl amino acid + an N-terminal L-alpha-aminoacyl-[peptide] [RHEA:23904]

Pathway: glutathione metabolism (sulfur metabolism) in Pectobacterium carotovorum subsp. carotovorum PC1.
